Organism: Prasinoderma coloniale
Source: MapMan bin assignment (PLAZA 5.0)

Scaffold nucleoporin (1):
PRCOL_00002577

Scaffold nucleoporin (1):
PRCOL_00006870

MapMan bin: Protein translocation > nucleus > nucleocytoplasmic transport > nuclear pore complex (NPC) > outer ring
Identifier: 23.5.1.1.1
Parent bin: Protein translocation > nucleus > nucleocytoplasmic transport > nuclear pore complex (NPC)
Child terms with annotated genes: Protein translocation > nucleus > nucleocytoplasmic transport > nuclear pore complex (NPC) > outer ring > scaffold nucleoporin (ALADIN) (1); Protein translocation > nucleus > nucleocytoplasmic transport > nuclear pore complex (NPC) > outer ring > scaffold nucleoporin (RAE1) (1)
